Protein homeostasis > ubiquitin-proteasome system > 26S proteasome > 19S regulatory particle > lid subcomplex > regulatory component *(RPN6)
Solanum tuberosum, MapMan bin assignment (Mercator4 v7, UniTato)

Identifier: 19.2.5.2.2.3
Parent bin: Protein homeostasis > ubiquitin-proteasome system > 26S proteasome > 19S regulatory particle > lid subcomplex

Genes assigned to this bin (1):
- Soltu.DM.05G000150
